Organism: Oropetium thomaeum
Source: MapMan bin assignment (PLAZA 5.0)

Genes assigned to this bin (2):
- Ot_Chr5_g03239
- Ot_Chr2_gn32054

MapMan bin: Cell wall organisation > hemicellulose > heteromannan > modification and degradation > mannan O-acetyltransferase (MOAT)
Identifier: 21.2.3.2.1
Parent bin: Cell wall organisation > hemicellulose > heteromannan > modification and degradation
